Organism: Anaerospora hongkongensis. Proteins placed by automatic annotation (unreviewed entries).

Sub-pathway: D-glyceraldehyde 3-phosphate and glycerone phosphate from D-glucose
Step 1 of 4: hexokinase (EC 2.7.1.1); glucokinase (EC 2.7.1.2). Genes: EV210_104184 (A0A4R1Q906)
  D-glucose + ATP = D-glucose 6-phosphate + ADP + H(+) [RHEA:17825]
  a D-hexose + ATP = a D-hexose 6-phosphate + ADP + H(+) [RHEA:22740]
  D-fructose + ATP = D-fructose 6-phosphate + ADP + H(+) [RHEA:16125]
Step 2 of 4: glucose-6-phosphate isomerase (EC 5.3.1.9). Genes: pgi (EV210_10939, A0A4R1PV85)
  alpha-D-glucose 6-phosphate = beta-D-fructose 6-phosphate [RHEA:11816]
Step 3 of 4: 6-phosphofructokinase (EC 2.7.1.11). Genes: pfkA (EV210_11472, A0A4R1PTE4)
  beta-D-fructose 6-phosphate + ATP = beta-D-fructose 1,6-bisphosphate + ADP + H(+) [RHEA:16109]

Sub-pathway: D-glyceraldehyde 3-phosphate from glycerone phosphate
Step 1 of 1: triose-phosphate isomerase (EC 5.3.1.1). Genes: tpiA (EV210_109157, A0A4R1PX09)
  D-glyceraldehyde 3-phosphate = dihydroxyacetone phosphate [RHEA:18585]

Sub-pathway: pyruvate from D-glyceraldehyde 3-phosphate
Step 2 of 5: phosphoglycerate kinase (EC 2.7.2.3). Genes: pgk (EV210_109156, A0A4R1PVM8)
  (2R)-3-phosphoglycerate + ATP = (2R)-3-phospho-glyceroyl phosphate + ADP [RHEA:14801]
Step 3 of 5: phosphoglycerate mutase (2,3-diphosphoglycerate-dependent) (EC 5.4.2.11); phosphoglycerate mutase (2,3-diphosphoglycerate-independent) (EC 5.4.2.12). Genes: gpmI (EV210_109158, A0A4R1PVJ3)
  (2R)-2-phosphoglycerate = (2R)-3-phosphoglycerate [RHEA:15901]
Step 4 of 5: phosphopyruvate hydratase (EC 4.2.1.11). Genes: eno (EV210_109159, A0A4R1PVJ5)
  (2R)-2-phosphoglycerate = phosphoenolpyruvate + H2O [RHEA:10164]
Step 5 of 5: pyruvate kinase (EC 2.7.1.40). Genes: EV210_11638 (A0A4R1PZL1)
  pyruvate + ATP = phosphoenolpyruvate + ADP + H(+) [RHEA:18157]

Not placed at a step:
Other members. Genes: EV210_102216 (A0A4R1QAV0)

Pathway: glycolysis (carbohydrate degradation) in Anaerospora hongkongensis.
